Metabolic network bigg_iYL1228 of Klebsiella pneumoniae subsp. pneumoniae (strain ATCC 700721 / MGH 78578): one group of reactions.

- Glutamine synthetase (GLNS): ATP + NH4(+) + L-glutamate => ADP + H(+) + L-glutamine + phosphate [cytoplasm]. Genes: KPN_01021 or KPN_04178
- Gamma-glutamylcysteine synthetase (GLUCYS): ATP + L-cysteine + L-glutamate => ADP + gamma-L-glutamyl-L-cysteine + H(+) + phosphate [cytoplasm]. Genes: KPN78578_29640
- Glutathione synthetase (GTHS): gamma-L-glutamyl-L-cysteine + ATP + glycine => ADP + H(+) + glutathione + phosphate [cytoplasm]. Genes: KPN_03380
- Pantothenate synthase (PANTS): ATP + beta-alanine + (R)-pantoate => diphosphate + AMP + H(+) + (R)-pantothenate [cytoplasm]. Genes: KPN78578_01390
- Phosphoribosylaminoimidazole synthase (PRAIS): 2-formamido-N(1)-(5-O-phospho-beta-D-ribosyl)acetamidine + ATP => 5-amino-1-(5-phospho-beta-D-ribosyl)imidazole + ADP + H(+) + phosphate [cytoplasm]. Genes: KPN78578_27730
- Phosphoribosylaminoimidazole carboxylase (AIRC2): hydrogencarbonate + 5-amino-1-(5-phospho-beta-D-ribosyl)imidazole + ATP => ADP + 2 H(+) + 5-carboxyamino-1-(5-phospho-D-ribosyl)imidazole + phosphate [cytoplasm]. Genes: KPN_00477
- Dihydrofolate synthase (DHFS): ATP + 7,8-dihydropteroate + L-glutamate => ADP + H(+) + 7,8-dihydrofolate + phosphate [cytoplasm]. Genes: KPN_02705
- Gamma glutamyl putrescine synthase (GGPTRCS): putrescine + ATP + L-glutamate => ADP + H(+) + gamma-L-glutamylputrescine + phosphate [cytoplasm]. Genes: KPN_01021
- UDP-N-acetylmuramoyl-L-alanyl-D-glutamyl-meso-2,6-diaminopimeloyl-D-alanyl-D-alanine synthetase (UGMDDS): D-alanyl-D-alanine + ATP + UDP-N-acetyl-alpha-D-muramoyl-L-alanyl-gamma-D-glutamyl-meso-2,6-diaminopimelate => ADP + H(+) + UDP-N-acetyl-alpha-D-muramoyl-L-alanyl-gamma-D-glutamyl-meso-2,6-diaminopimeloyl-D-alanyl-D-alanine + phosphate [cytoplasm]. Genes: KPN_00090
- Adenosylcobyric acid synthase (glutamine-hydrolysing) (ADCYRS): 4 ATP + adenosylcob(III)yrinate a,c-diamide + 4 L-glutamine + 4 H2O => 4 ADP + adenosylcob(III)yrate + 4 L-glutamate + 4 phosphate [cytoplasm]. Genes: KPN78578_31210
- UDP-N-acetylmuramoyl-L-alanine synthetase (UAMAS): L-alanine + UDP-N-acetyl-alpha-D-muramate + ATP => ADP + H(+) + UDP-N-acetyl-alpha-D-muramoyl-L-alanine + phosphate [cytoplasm]. Genes: KPN78578_00940
- Adenosylcobinamide-phosphate synthase (ADCPS1): (R)-1-aminopropan-2-ol + ATP + adenosylcob(III)yrate => ADP + adenosylcob(III)inamide + phosphate [cytoplasm]. Genes: KPN78578_31360
- Phosphoribosylformylglycinamidine synthase (PRFGS): N(2)-formyl-N(1)-(5-phospho-beta-D-ribosyl)glycinamide + ATP + L-glutamine + H2O => ADP + 2-formamido-N(1)-(5-O-phospho-beta-D-ribosyl)acetamidine + H(+) + L-glutamate + phosphate [cytoplasm]. Genes: KPN_02882
- GAR transformylase-T (GART): N(1)-(5-phospho-beta-D-ribosyl)glycinamide + ATP + formate => N(2)-formyl-N(1)-(5-phospho-beta-D-ribosyl)glycinamide + ADP + H(+) + phosphate [cytoplasm]. Genes: KPN_02364
- GMP synthase (GMPS2): XMP + ATP + L-glutamine + H2O => GMP + diphosphate + AMP + 2 H(+) + L-glutamate [cytoplasm]. Genes: KPN78578_27820
- NAD synthase (nh3) (NADS1): deamido-NAD(+) + ATP + NH4(+) => diphosphate + NAD(+) + AMP + H(+) [cytoplasm]. Genes: KPN_01228
- Nicotinic acid mononucleotide pyrophosphorylase (NAMNPP): 5-phospho-alpha-D-ribose 1-diphosphate + ATP + nicotinate + H2O => nicotinate beta-D-ribonucleotide + ADP + diphosphate + phosphate [cytoplasm]. Genes: KPN_00967
- Phosphopantothenate-cysteine ligase (PPNCL2): CTP + (R)-4'-phosphopantothenate + L-cysteine => CMP + diphosphate + H(+) + N-[(R)-4-phosphopantothenoyl]-L-cysteine [cytoplasm]. Genes: KPN_03979
- Phosphoribosylglycinamide synthase (PRAGSr): N(1)-(5-phospho-beta-D-ribosyl)glycinamide + ADP + H(+) + phosphate <=> 5-phospho-beta-D-ribosylamine + ATP + glycine [cytoplasm]. Genes: KPN_04387
- D-alanine-D-alanine ligase (reversible) (ALAALAr): 2 D-alanine + ATP <=> ADP + D-alanyl-D-alanine + H(+) + phosphate [cytoplasm]. Genes: KPN_00096 or KPN_00323
- CTP synthase (glutamine) (CTPS2): UTP + ATP + L-glutamine + H2O => CTP + ADP + 2 H(+) + L-glutamate + phosphate [cytoplasm]. Genes: KPN78578_30640
- UDP-N-acetylmuramoyl-L-alanyl-D-glutamyl-meso-2,6-diaminopimelate synthetase (UAAGDS): ATP + UDP-N-acetyl-alpha-D-muramoyl-L-alanyl-D-glutamate + meso-2,6-diaminopimelate => ADP + UDP-N-acetyl-alpha-D-muramoyl-L-alanyl-gamma-D-glutamyl-meso-2,6-diaminopimelate + H(+) + phosphate [cytoplasm]. Genes: KPN_00089
- Argininosuccinate synthase (ARGSS): L-aspartate + ATP + L-citrulline => diphosphate + AMP + Argininosuccinic acid [cytoplasm]. Genes: KPN78578_42040 or KPN78578_35500
- UDP-N-acetylmuramate:L-alanyl-gamma-D-glutamyl-meso-diaminopimelate ligase (UM3PL): UDP-N-acetyl-alpha-D-muramate + L-alanyl-gamma-D-glutamyl-meso-2,6-diaminoheptanedioate + ATP => ADP + UDP-N-acetyl-alpha-D-muramoyl-L-alanyl-gamma-D-glutamyl-meso-2,6-diaminopimelate + 2 H(+) + phosphate [cytoplasm]. Genes: KPN_04627
- Glutathionylspermidine synthetase (GSPMDS): spermidine + ATP + glutathione => ADP + glutathionylspermidine + H(+) + phosphate [cytoplasm]. Genes: KPN_03416
- UDP-N-acetylmuramoyl-L-alanyl-D-glutamate synthetase (UAMAGS): ATP + D-glutamate + UDP-N-acetyl-alpha-D-muramoyl-L-alanine => ADP + UDP-N-acetyl-alpha-D-muramoyl-L-alanyl-D-glutamate + H(+) + phosphate [cytoplasm]. Genes: KPN_00092
- Asparagine synthase (glutamine-hydrolysing) (ASNS1): L-aspartate + ATP + L-glutamine + H2O => L-asparagine + diphosphate + AMP + H(+) + L-glutamate [cytoplasm]. Genes: KPN_00695
- Phosphoribosylaminoimidazolesuccinocarboxamide synthase (PRASCSi): (2S)-2-[5-amino-1-(5-phospho-beta-D-ribosyl)imidazole-4-carboxamido]succinate + ADP + 2 H(+) + phosphate <=> L-aspartate + ATP + 5-amino-1-(5-phospho-D-ribosyl)imidazole-4-carboxylate [cytoplasm]. Genes: KPN78578_27590
- Adenylosuccinate synthase (ADSS): IMP + GTP + L-aspartate + 2 H(+) => GDP + N6-(1,2-Dicarboxyethyl)-AMP + phosphate [cytoplasm]. Genes: KPN78578_45030
- Asparagine synthetase (ASNS2): L-aspartate + ATP + NH4(+) => L-asparagine + diphosphate + AMP + H(+) [cytoplasm]. Genes: KPN78578_41080
- Carbamoyl-phosphate synthase (glutamine-hydrolysing) (CBPS): hydrogencarbonate + 2 ATP + L-glutamine + H2O => 2 ADP + carbamoyl phosphate + 2 H(+) + L-glutamate + phosphate [cytoplasm]. Genes: KPN_00040 or KPN_00041
- Dethiobiotin synthase (DBTS): (7R,8S)-7,8-diammoniononanoate + ATP + CO2 => (4R,5S)-dethiobiotin + ADP + 3 H(+) + phosphate [cytoplasm]. Genes: KPN_00803

Group: Ligases: forming carbon-nitrogen bonds (EC 6.3)
